Target: A6IN39
Organism: Rattus norvegicus (translated from human by orthology)
Evidence: text mining, prediction, high-throughput screens or automatic expansion of pathway diagrams; not curated as such by hand
Identifier: A6IN39

Text-mined or predicted regulation:
1. Transcription factors without a cited paper, each regulates transcription of A6IN39: A0A8I5ZMQ8, A6IHU9, E2f4, Ets1, Foxa1, Foxp1, Hnf4a, Tfap2c [PAZAR, DoRothEA confidence D]; Yy1 [ENCODE-proximal]